Organism: Candidatus Velamenicoccus archaeovorus. Proteins placed by automatic annotation (unreviewed entries).

Sub-pathway: UDP from UMP (UMPK route)
Step 1 of 1: UMP kinase (EC 2.7.4.22). Genes: pyrH (BU251_00840, A0A410P2M8)
  UMP + ATP = UDP + ADP [RHEA:24400]

Sub-pathway: CTP from UDP
Step 2 of 2: CTP synthase (glutamine hydrolyzing) (EC 6.3.4.2). Genes: pyrG (BU251_02160, A0A410P377)
  UTP + L-glutamine + ATP + H2O = CTP + L-glutamate + ADP + phosphate + 2 H(+) [RHEA:26426]
  L-glutamine + H2O = L-glutamate + NH4(+) [RHEA:15889]
  UTP + NH4(+) + ATP = CTP + ADP + phosphate + 2 H(+) [RHEA:16597]

Pathway: CTP biosynthesis via de novo pathway (pyrimidine metabolism) in Candidatus Velamenicoccus archaeovorus.
